Sphingolipid metabolism in Culex quinquefasciatus
Subsystem of Path2Models BMID000000141277, a genome-scale metabolic model of Culex quinquefasciatus. It holds 25 reactions and 24 genes.
The model assigns no subsystems; reactions are grouped by the KEGG pathway of their KEGG reaction, so a group may be only a fragment of its pathway. Arrows are two-way because the pipeline did not curate directions.

- H2O + (2S,3R)-2-azaniumyl-3-hydroxyoctadecyl phosphate ⇌ sphinganine + phosphate in the intracellular. 3-sn-phosphatidate phosphohydrolase (EC 3.1.3.-, 3.1.3.4), encoded by CpipJ_CPIJ009138 or CpipJ_CPIJ000134 or CpipJ_CPIJ012565.
- H2O + N-acyl-sphinganine ⇌ sphinganine + fatty acid anion in the intracellular. N-acylsphingosine amidohydrolase (EC 3.5.1.23), encoded by CpipJ_CPIJ005539 or CpipJ_CPIJ017133.
- H2O + N-acyl-4-hydroxysphinganine ⇌ fatty acid anion + 4-hydroxysphinganine in the intracellular. Phytoceramide amidohydrolase (EC 3.5.1.23), encoded by CpipJ_CPIJ005539 or CpipJ_CPIJ017133.
- N-acylsphingosine + H2O ⇌ sphingosine(1+) + fatty acid anion in the intracellular. N-Acylsphingosine amidohydrolase (EC 3.5.1.23), encoded by CpipJ_CPIJ000862 or CpipJ_CPIJ005539 or CpipJ_CPIJ017133.
- H(+) + N-acylsphingosine + CoA ⇌ sphingosine(1+) + acyl-CoA in the intracellular. acyl-CoA:sphingosine N-acyltransferase (EC 2.3.1.24), encoded by CpipJ_CPIJ012963.
- H(+) + CoA + N-acyl-sphinganine ⇌ sphinganine + acyl-CoA in the intracellular. acyl-CoA:sphingosine N-acyltransferase (EC 2.3.1.24), encoded by CpipJ_CPIJ012963.
- CoA + N-acyl-4-hydroxysphinganine ⇌ acyl-CoA + 4-hydroxysphinganine in the intracellular. acyl-CoA: phytosphingosine N-acyltransferase (EC 2.3.1.24), encoded by CpipJ_CPIJ005539 or CpipJ_CPIJ017133.
- H(+) + 3-dehydro-D-sphinganine + NADPH ⇌ sphinganine + NADP(+) in the intracellular. Sphinganine:NADP+ 3-oxidoreductase (EC 1.1.1.102), encoded by CpipJ_CPIJ007225.
- H(+) + (2S,3R)-2-azaniumyl-3-hydroxyoctadecyl phosphate + ADP ⇌ ATP + sphinganine in the intracellular. ATP:sphinganine 1-phosphotransferase (EC 2.7.1.91), encoded by CpipJ_CPIJ009966.
- H2O + sphingosine 1-phosphate ⇌ sphingosine(1+) + phosphate in the intracellular. 3-sn-phosphatidate phosphohydrolase (EC 3.1.3.-, 3.1.3.4), encoded by CpipJ_CPIJ000134 or CpipJ_CPIJ012565.
- H(+) + sphingosine 1-phosphate + ADP ⇌ sphingosine(1+) + ATP in the intracellular. ATP:sphingosine 1-phosphotransferase (EC 2.7.1.91), encoded by CpipJ_CPIJ009966.
- AH2 + dioxygen + N-acyl-sphinganine ⇌ N-acylsphingosine + 2 H2O + an oxidized electron acceptor in the intracellular. R06519 (EC 1.14.-.-), encoded by CpipJ_CPIJ016440 or CpipJ_CPIJ019193.
- H2O + N-acyl-sphingosylphosphocholine ⇌ H(+) + N-acylsphingosine + choline phosphate in the intracellular. Sphingomyelin cholinephosphohydrolase (EC 3.1.4.12, 3.1.4.3), encoded by CpipJ_CPIJ002610 or CpipJ_CPIJ005541 or CpipJ_CPIJ010127 or CpipJ_CPIJ001932.
- H(+) + ADP + ceramide phosphate ⇌ N-acylsphingosine + ATP in the intracellular. ATP:ceramide 1-phosphotransferase (EC 2.7.1.138), encoded by CpipJ_CPIJ003342.
- H2O + ceramide phosphate ⇌ N-acylsphingosine + phosphate in the intracellular. 3-sn-phosphatidate phosphohydrolase (EC 3.1.3.-, 3.1.3.4), encoded by CpipJ_CPIJ000134 or CpipJ_CPIJ012565.
- H2O + beta-D-glucosyl-(1<->1)-ceramide ⇌ N-acylsphingosine + D-glucopyranose in the intracellular. D-Glucosyl-N-acylsphingosine glucohydrolase (EC 3.2.1.45, 3.2.1.62), encoded by CpipJ_CPIJ005343 or CpipJ_CPIJ019694.
- H(+) + UDP + beta-D-glucosyl-(1<->1)-ceramide ⇌ N-acylsphingosine + UDP-D-glucose(2-) in the intracellular. UDP-glucose:N-acylsphingosine D-glucosyltransferase (EC 2.4.1.80), encoded by CpipJ_CPIJ019694 or CpipJ_CPIJ005343.
- N-acylsphingosine + a 1,2-diacyl-sn-glycero-3-phosphocholine ⇌ N-acyl-sphingosylphosphocholine + 1,2-diacyl-sn-glycerol in the intracellular. ceramide:phosphatidylcholine cholinephosphotransferase (EC 2.7.8.27, 2.7.8.3), encoded by CpipJ_CPIJ001932 or CpipJ_CPIJ002610 or CpipJ_CPIJ005541 or CpipJ_CPIJ010127.
- H(+) + CMP + N-acyl-sphingosylphosphocholine ⇌ N-acylsphingosine + CDP-choline(1-) in the intracellular. CDP-choline:N-acylsphingosine cholinephosphotransferase (EC 2.7.8.3), encoded by CpipJ_CPIJ001932 or CpipJ_CPIJ002610 or CpipJ_CPIJ005541 or CpipJ_CPIJ010127.
- H(+) + L-serine + palmitoyl-CoA ⇌ CoA + CO(2) + 3-dehydro-D-sphinganine in the intracellular. Palmitoyl-CoA:L-serine C-palmitoyltransferase (decarboxylating) (EC 2.3.1.50), encoded by CpipJ_CPIJ004780 or CpipJ_CPIJ006164.
- H2O + lactosyl-N-acylsphingosine ⇌ D-galactosyl-N-acylsphingosine + D-galactopyranose in the intracellular. Digalactosylceramide galactohydrolase (EC 3.2.1.22), encoded by CpipJ_CPIJ002066.
- H2O + lactosyl-N-acylsphingosine ⇌ beta-D-glucosyl-(1<->1)-ceramide + D-galactopyranose in the intracellular. R06099 (EC 3.2.1.23), encoded by CpipJ_CPIJ003336 or CpipJ_CPIJ003338.
- H(+) + UDP + lactosyl-N-acylsphingosine ⇌ beta-D-glucosyl-(1<->1)-ceramide + UDP-alpha-D-galactose in the intracellular. UDP-galactose:beta-D-glucosyl-(1<->1)-ceramide beta-1,4-galactosyltransferase (EC 2.4.1.274, 2.4.1.275), encoded by CpipJ_CPIJ003336 or CpipJ_CPIJ003338.
- (2S,3R)-2-azaniumyl-3-hydroxyoctadecyl phosphate ⇌ phosphoethanolamine + hexadecanal in the intracellular. Sphinganine-1-phosphate pamlmitaldehyde-lyase (EC 4.1.2.27), encoded by CpipJ_CPIJ018230.
- trans-hexadec-2-enal + phosphoethanolamine ⇌ sphingosine 1-phosphate in the intracellular. sphingosine-1-phosphate palmitaldehyde-lyase (phosphoethanolamine-forming) (EC 4.1.2.-, 4.1.2.27), encoded by CpipJ_CPIJ018230.